One subsystem of 2582419.3 (emmamglass/ProbioticsAndWomensHealth), a genome-scale metabolic model of Dialister hominis: 19 reactions and 34 genes.
The model file names no subsystems; reactions are grouped by the subsystem or pathway that their identifiers have in BiGG, VMH, KEGG or MetaCyc, so a group may be only a fragment of its pathway.
The model names genes by KEGG entries, such as ful:C4N20_13790. These are probably homologs, not this organism's own genes.

reaction | equation | compartment | EC | gene rule | PMID
L-Arogenate hydro-lyase (decarboxylating) | Pretyrosine + H+ -> CO2 + L-Phenylalanine + H2O | cytosol | 4.2.1.51, 4.2.1.91 | ful:C4N20_13790 or pib:BBD41_10825 or dho:Dia5BBH33_14200 or msu:MS0900 or ipo:Ilyop_1568 or lri:NCTC12151_00836 or bfd:NCTC4823_02427 or ean:Eab7_1174 or dho:Dia5BBH33_18040 or pfz:AV641_12280 or gym:GYMC10_0791 | -
L-arogenate:2-oxoglutarate aminotransferase | Oxaloacetate + Pretyrosine <-> L-Aspartate + Prephenate | cytosol | 2.6.1.57, 2.6.1.78 | dpn:BCB69_00590 or dho:Dia5BBH33_12850 or mdv:C5Q96_00430 | -
Prephenate Dehydratase | Prephenate + H+ -> Phenylpyruvate + H2O + CO2 | cytosol | 4.2.1.51, 4.2.1.91 | ful:C4N20_13790 or pib:BBD41_10825 or dho:Dia5BBH33_14200 or msu:MS0900 or ipo:Ilyop_1568 or lri:NCTC12151_00836 or bfd:NCTC4823_02427 or ean:Eab7_1174 or dho:Dia5BBH33_18040 or pfz:AV641_12280 or gym:GYMC10_0791 | -
Prephenate Dehydrogenase | NAD + Prephenate -> NADH + CO2 + p-hydroxyphenylpyruvate | cytosol | 1.3.1.12 | dho:Dia5BBH33_18080 | -
Dahpsyn-Rxn.N | H2O + Phosphoenolpyruvate + D-Erythrose4-phosphate -> DAHP + Phosphate | cytosol | 2.5.1.54, 4.1.2.15 | dho:Dia5BBH33_18090 or dho:Dia5BBH33_12030 | -
3-Dehydroquinate-Synthase-Rxn.D | DAHP -> Phosphate + 5-Dehydroquinate | cytosol | 4.2.3.4 | dho:Dia5BBH33_18070 or dho:Dia5BBH33_18110 | -
3-DEHYDROQUINATE-DEHYDRATASE-RXN | 5-Dehydroquinate <-> 3-Dehydroshikimate + H2O | cytosol | 4.2.1.10 | dho:Dia5BBH33_19150 | -
Shikimate 5-Dehydrogenase | NADP + Shikimate <-> NADPH + H+ + 3-Dehydroshikimate | cytosol | 1.1.1.25, 1.1.1.282 | dho:Dia5BBH33_18030 | -
ATP:shikimate 3-phosphotransferase | Shikimate + ATP <-> 3-phosphoshikimate + ADP + H+ | cytosol | 2.7.1.71 | dho:Dia5BBH33_18020 or dho:Dia5BBH33_17140 | -
3-Phosphoshikimate 1-Carboxyvinyltransferase | Phosphoenolpyruvate + 3-phosphoshikimate -> Phosphate + 5-O--1-Carboxyvinyl-3-phosphoshikimate | cytosol | 2.5.1.19 | dho:Dia5BBH33_18060 | -
Chorismate Synthase | 5-O--1-Carboxyvinyl-3-phosphoshikimate -> Phosphate + Chorismate | cytosol | 4.2.3.5 | dho:Dia5BBH33_18050 | -
Chorismate Mutase | Chorismate -> Prephenate | cytosol | 5.4.99.5 | dho:Dia5BBH33_10550 or dho:Dia5BBH33_18040 or dho:Dia5BBH33_09670 | -
ANS | L-Glutamine + Chorismate -> Anthranilate + Pyruvate + L-Glutamate + H+ | cytosol | 4.1.3.27 | dho:Dia5BBH33_15840 or dho:Dia5BBH33_15830 or bba:Bd0234 | -
ANPRT | Anthranilate + PRPP -> PPi + H+ + N-5-phosphoribosyl-anthranilate | cytosol | 2.4.2.18 | dho:Dia5BBH33_15820 | -
Pra Isomerase | N-5-phosphoribosyl-anthranilate <-> 1-(2-carboxyphenylamino)-1-deoxyribulose 5-phosphate | cytosol | 5.3.1.24 | dho:Dia5BBH33_15810 | -
1-(2-Carboxyphenylamino)-1-deoxy-D-ribulose-5-phosphate | 1-(2-carboxyphenylamino)-1-deoxyribulose 5-phosphate + H+ -> H2O + CO2 + Indoleglycerol phosphate | cytosol | 4.1.1.48 | dho:Dia5BBH33_15810 | -
(1S,2R)-1-C-(Indol-3-Yl)Glycerol 3-Phosphate D-Glyceraldehyde-3-Phosphate-Lyase | Indoleglycerol phosphate <-> indol + Glyceraldehyde3-phosphate | cytosol | 4.1.2.8, 4.2.1.20 | dho:Dia5BBH33_15800 or dho:Dia5BBH33_15790 | -
L-Serine hydro-lyase (adding indoleglycerol-phosphate) | L-Serine + indol -> L-Tryptophan + H2O | cytosol | 4.2.1.122, 4.2.1.20 | dho:Dia5BBH33_15800 or dho:Dia5BBH33_15790 | -
Chorismate Pyruvate-Lyase (Amino-Accepting; Anthranilate-Forming) | NH3 + Chorismate -> H2O + Pyruvate + H+ + Anthranilate | cytosol | 4.1.3.27 | dho:Dia5BBH33_15840 or dho:Dia5BBH33_15830 or bba:Bd0234 | -

Genes: ful:C4N20_13790, pib:BBD41_10825, dho:Dia5BBH33_14200, msu:MS0900, ipo:Ilyop_1568, lri:NCTC12151_00836, bfd:NCTC4823_02427, ean:Eab7_1174, dho:Dia5BBH33_18040, pfz:AV641_12280, gym:GYMC10_0791, dpn:BCB69_00590, dho:Dia5BBH33_12850, mdv:C5Q96_00430, dho:Dia5BBH33_10550, dho:Dia5BBH33_09670, dho:Dia5BBH33_15800, dho:Dia5BBH33_15790, dho:Dia5BBH33_15840, dho:Dia5BBH33_15830, bba:Bd0234, dho:Dia5BBH33_19150, dho:Dia5BBH33_15810, dho:Dia5BBH33_18090, dho:Dia5BBH33_12030, dho:Dia5BBH33_18020, dho:Dia5BBH33_17140, dho:Dia5BBH33_18050, dho:Dia5BBH33_18070, dho:Dia5BBH33_18110, dho:Dia5BBH33_18060, dho:Dia5BBH33_15820, dho:Dia5BBH33_18080, dho:Dia5BBH33_18030

Subsystem: Phenylalanine, tyrosine and tryptophan biosynthesis